IMP biosynthesis via salvage pathway in Exophiala xenobiotica

Class: Purine metabolism. Proteins placed by automatic annotation (unreviewed entries).

Other members. Genes: PV05_04774 (A0A0D2BUD1)
